Lipid metabolism > glycerolipid biosynthesis > phosphatidylethanolamine > mitochondrial phosphatidylserine decarboxylation pathway > membrane juxtaposition-dependent route > MICOS complex > component Mic60
Actinidia chinensis, MapMan bin assignment (PLAZA 5.0)

Identifier: 5.2.4.3.2.1.1
Parent bin: Lipid metabolism > glycerolipid biosynthesis > phosphatidylethanolamine > mitochondrial phosphatidylserine decarboxylation pathway > membrane juxtaposition-dependent route > MICOS complex

Genes assigned to this bin (1):
- Actinidia36610
